Pathway: Polycomb repressive complex - Quillaja saponaria (soapbark tree)
KEGG pathway qsa03083
Organism: Quillaja saponaria (soapbark tree) (Eukaryotes > Plants > Eudicots > Quillaja family)
Genes are placed on KEGG's reference pathway by orthology. The organism may not use every step.
Class: Genetic Information Processing > Chromosome

[Genes]
  O6P43_010861: Histone-lysine N-methyltransferase [K11430; EC 2.1.1.356]
  O6P43_000856: polycomb group protein FERTILIZATION-INDEPENDENT ENDOSPERM [K11462]
  O6P43_028956: polycomb group protein FERTILIZATION-INDEPENDENT ENDOSPERM [K11462]
  O6P43_027648: WD-40 repeat-containing protein MSI4-like [K10752]
  O6P43_011452: WD-40 repeat-containing protein [K10752]
  O6P43_002759: WD-40 repeat-containing protein MSI4 [K10752]
  O6P43_013356: WD-40 repeat-containing protein MSI1 [K10752]
  O6P43_032370: WD-40 repeat-containing protein MSI1 [K10752]
  O6P43_022412: WD-40 repeat-containing protein MSI4-like [K10752]
  O6P43_007711: Tetratricopeptide repeat (TPR)-like superfamily protein [K09667; EC 2.4.1.255]
  O6P43_011287: Tetratricopeptide repeat (TPR)-like superfamily protein [K09667; EC 2.4.1.255]
  O6P43_005976: Tetratricopeptide repeat (TPR)-like superfamily protein [K09667; EC 2.4.1.255]
  O6P43_028829: E3 ubiquitin-protein ligase ring1a-like protein [K10695; EC 2.3.2.27]
  O6P43_012671: E3 ubiquitin-protein ligase ring1a-like protein [K10695; EC 2.3.2.27]
  O6P43_031861: E3 ubiquitin-protein ligase ring1a-like protein [K10695; EC 2.3.2.27]
  O6P43_034310: Ubiquitin conjugating enzyme E2 [K06689; EC 2.3.2.23]
  O6P43_016453: Ubiquitin-conjugating enzyme, E2 [K06689; EC 2.3.2.23]
  O6P43_024007: Ubiquitin conjugating enzyme E2 [K06689; EC 2.3.2.23]
  O6P43_008005: Ubiquitin-conjugating enzyme E2-like protein [K06689; EC 2.3.2.23]
  O6P43_017733: Ubiquitin-conjugating enzyme, E2 [K06689; EC 2.3.2.23]
  O6P43_026367: Ubiquitin-conjugating enzyme, E2 [K06689; EC 2.3.2.23]
  O6P43_027338: Ubiquitin-conjugating enzyme, E2 [K06689; EC 2.3.2.23]
  O6P43_011456: Ubiquitin-conjugating enzyme, E2 [K06689; EC 2.3.2.23]
  O6P43_019874: Ubiquitin-conjugating enzyme, E2 [K06689; EC 2.3.2.23]
  O6P43_020469: Ubiquitin-conjugating enzyme, E2 [K06689; EC 2.3.2.23]
  O6P43_004090: Ubiquitin-conjugating enzyme E2-like protein [K06689; EC 2.3.2.23]
  O6P43_013436: Ubiquitin-conjugating enzyme, E2 [K06689; EC 2.3.2.23]
  O6P43_014164: Ubiquitin-conjugating enzyme, E2 [K06689; EC 2.3.2.23]
  O6P43_021367: Ubiquitin-conjugating enzyme, E2 [K06689; EC 2.3.2.23]
  O6P43_015049: Ubiquitin-conjugating enzyme E2 protein [K06689; EC 2.3.2.23]
  O6P43_003807: Ubiquitinyl hydrolase 1 [K11844; EC 3.4.19.12]
  O6P43_021993: Ubiquitinyl hydrolase 1 [K11844; EC 3.4.19.12]
  O6P43_024900: SKP1-like protein [K03094]
  O6P43_024901: SKP1-like protein [K03094]
  O6P43_001227: SKP1 [K03094]
  O6P43_018709: putative Skp1 [K03094]
  O6P43_002132: SKP1-like protein [K03094]
  O6P43_002133: SKP1-like protein [K03094]
  O6P43_011445: SKP1-like protein [K03094]
  O6P43_029378: SKP1 [K03094]
  O6P43_021721: SKP1-like protein [K03094]
  O6P43_016302: putative Skp1 [K03094]
  O6P43_033582: SKP1-like protein [K03094]
  O6P43_009417: ubiquitin carboxyl-terminal hydrolase 12 [K11838; EC 3.4.19.12]
  O6P43_020817: ubiquitin carboxyl-terminal hydrolase 12 [K11838; EC 3.4.19.12]
  O6P43_004839: Ubiquitin carboxyl-terminal hydrolase 12 [K11838; EC 3.4.19.12]
  O6P43_005769: ubiquitin carboxyl-terminal hydrolase 12 [K11838; EC 3.4.19.12]
  O6P43_005772: ubiquitin carboxyl-terminal hydrolase 12 [K11838; EC 3.4.19.12]
  O6P43_014576: ubiquitin carboxyl-terminal hydrolase 12 [K11838; EC 3.4.19.12]
  O6P43_034018: Casein kinase II subunit beta [K03115]
  O6P43_017180: Casein kinase II subunit beta [K03115]
  O6P43_024428: Casein kinase II subunit beta [K03115]
  O6P43_026882: Casein kinase II subunit beta [K03115]
  O6P43_009621: putative WD-repeat protein [K11805]
  O6P43_009788: WD repeat-containing protein [K11805]
  O6P43_014917: WD40 repeat protein [K11805]
  O6P43_004886: testis-expressed sequence 10 protein [K14827]
  O6P43_017846: histone acetyltransferase HAC1-like [K04498; EC 2.3.1.48]
  O6P43_009258: Histone acetyltransferase HAC1 [K04498; EC 2.3.1.48]
  O6P43_019777: Transcription factor-like protein DPB [K04683]
  O6P43_015144: Transcription factor-like protein DPB [K04683]
  O6P43_015146: Transcription factor-like protein DPB [K04683]
  O6P43_033966: Transducin/WD40 repeat-like superfamily protein [K14963]
  O6P43_010621: putative WD-repeat protein [K14963]
  O6P43_000439: Histone deacetylase [K06067; EC 3.5.1.98]
  O6P43_011367: Histone deacetylase [K06067; EC 3.5.1.98]
  O6P43_011369: Histone deacetylase [K06067; EC 3.5.1.98]
  O6P43_028496: Histone deacetylase [K06067; EC 3.5.1.98]
  O6P43_030835: Histone deacetylase [K06067; EC 3.5.1.98]
  O6P43_022671: Histone deacetylase [K06067; EC 3.5.1.98]
